D-glycero-D-manno-heptose 7-phosphate biosynthesis in Pantoea deleyi

Class: Carbohydrate biosynthesis. Proteins placed by automatic annotation (unreviewed entries).

Sub-pathway: D-glycero-alpha-D-manno-heptose 7-phosphate and D-glycero-beta-D-manno-heptose 7-phosphate from sedoheptulose 7-phosphate
Step 1 of 1: D-sedoheptulose-7-phosphate isomerase (EC 5.3.1.28). Genes: lpcA (FJW01_11220, A0A506Q312)
  2 D-sedoheptulose 7-phosphate = D-glycero-alpha-D-manno-heptose 7-phosphate + D-glycero-beta-D-manno-heptose 7-phosphate [RHEA:27489]
